MapMan bin: Protein translocation > mitochondrion > inner mitochondrion membrane TIM22 insertion system > component Tim9
Species: Musa acuminata
Database: MapMan bin assignment (PLAZA 5.0)
Identifier: 23.2.4.3
Parent bin: Protein translocation > mitochondrion > inner mitochondrion membrane TIM22 insertion system

Genes assigned to this bin (3):
- Ma10_g26530
- Ma10_g06010
- Ma08_g02380
